Oxalate degradation in Paraburkholderia phytofirmans PsJN

Class: Metabolic intermediate degradation. Proteins placed by automatic annotation (unreviewed entries).

Sub-pathway: CO(2) and formate from oxalate
Step 1 of 2: formyl-CoA transferase (EC 2.8.3.16). Genes: frc (Bphyt_6032, B2T896), frc (Bphyt_6741, B2T9D3)
  formyl-CoA + oxalate = oxalyl-CoA + formate [RHEA:16545]
